Organism: Utricularia gibba
Source: MapMan bin assignment (PLAZA 5.0)

Genes assigned to this bin (2):
- unitig_899.g14553
- unitig_736.g22578

MapMan bin: Protein biosynthesis > ribosome biogenesis > small ribosomal subunit (SSU) > SSU proteome > component RPS6
Identifier: 17.1.3.1.7
Parent bin: Protein biosynthesis > ribosome biogenesis > small ribosomal subunit (SSU) > SSU proteome
